Melanin biosynthesis

Organism: Rattus norvegicus
Source: Reactome R-RNO-5662702; GO: melanin biosynthetic process (GO:0042438)

Inferred computationally, by protein orthology, from the curated human pathway; names of forms and residue numbers follow that pathway's proteins.

References, PMID: 18435614, 23710556, 15458368, 17635904, 15784302, 16291526, 19627559, 12950725, 24278043, 11041366, 12950732, 14585596, 8302773, 3080808, 15068035

Parent pathway: Amino acid and derivative metabolism

Steps, following the curated links (steps without a link are placed after those that make their inputs):

1. Dopachrome is transformed to DHICA by DCT
Inputs: Dopachrome
Outputs: DHICA
Compartment: melanosome lumen
Enzyme or catalyst: DCT:2xZn2+ [melanosome membrane], dopachrome isomerase activity (EC 5.3.3.12)
Where:
  Dopachrome = L-dopachromate
  DHICA = 5,6-dihydroxyindole-2-carboxylate
  DCT:2xZn2+ = complex of 2 Zn2+, DCT
References, PMID: 8306979, 8048919, 1537333
Next: step 2, step 4

2. DHI and DHICA polymerize forming eumelanin
Inputs: DHI, DHICA + L-Dopaquinone
Outputs: Eumelanin + Dopa
Compartment: melanosome lumen
Enzyme or catalyst: TYR:2xCu2+ [melanosome membrane], catechol oxidase activity (EC 1.10.3.1)
Where:
  DHI, DHICA = any of DHI, DHICA
  DHI = 5,6-dihydroxyindole
  L-Dopaquinone = L-dopaquinone zwitterion
  Dopa = L-dopa zwitterion
  TYR:2xCu2+ = complex of TYR, 2 Cu2+
References, PMID: 18435614, 23710556, 7813420, 16965273, 9758418, 1429711, 3089298, 17083485

3. Dopa is oxidized to dopaquinone by TYR
Inputs: O2 + 2 Dopa
Outputs: 2 L-Dopaquinone + 2 H2O
Compartment: melanosome lumen
Enzyme or catalyst: TYR:2xCu2+ [melanosome membrane], catechol oxidase activity (EC 1.10.3.1)
References, PMID: 4853153

4. TYRP1 oxidises DHICA to IQCA
Inputs: O2 + 2 DHICA
Outputs: 2 IQCA + 2 H2O
Compartment: melanosome lumen
Enzyme or catalyst: TYRP1 [melanosome membrane], catechol oxidase activity (EC 1.10.3.1)
Where:
  IQCA = indole-5,6-quinone-2-carboxylate
References, PMID: 16704458, 11171088, 25093188

5. L-tyrosine + O2 => L-dopaquinone + H2O
Inputs: O2 + L-Tyr
Outputs: L-Dopaquinone + H2O
Compartment: melanosome lumen
Enzyme or catalyst: TYR:2xCu2+ [melanosome membrane], catechol oxidase activity (EC 1.10.3.1)
Activated by: Slc45a2 [melanosome membrane] | OCA2 [melanosome membrane]
Where:
  L-Tyr = L-tyrosine zwitterion
References, PMID: 21677667, 9770375, 11812790, 6766744, 19297406, 12950725, 18920770, 12028586

Genes (5): Dct, Oca2, Slc45a2, Tyr, Tyrp1